Organism: Manihot esculenta
Source: MapMan bin assignment (MapMan store resource 540)

Genes assigned to this bin (1):
- LOC110615709 (NPL4-like protein 1)

MapMan bin: Protein homeostasis > ubiquitin-proteasome system > membrane-associated protein degradation > CDC48-NPL4-UFD1 chaperone complex > component NPL4
Identifier: 19.2.4.1.3
Parent bin: Protein homeostasis > ubiquitin-proteasome system > membrane-associated protein degradation > CDC48-NPL4-UFD1 chaperone complex
